Peptidyl-diphthamide biosynthesis in Rhizopogon vesiculosus

Class: Protein modification. Proteins placed by automatic annotation (unreviewed entries).

Member: 2-(3-amino-3-carboxypropyl)histidine synthase (EC 2.5.1.108). Genes: AZE42_00930 (A0A1J8QPF2)
  L-histidyl-[translation elongation factor 2] + S-adenosyl-L-methionine = 2-[(3S)-amino-3-carboxypropyl]-L-histidyl-[translation elongation factor 2] + S-methyl-5'-thioadenosine + H(+) [RHEA:36783]
Member: diphthine methyl ester synthase (EC 2.1.1.314). Genes: AZE42_05239 (A0A1J8Q2X8)
  2-[(3S)-amino-3-carboxypropyl]-L-histidyl-[translation elongation factor 2] + 4 S-adenosyl-L-methionine = diphthine methyl ester-[translation elongation factor 2] + 4 S-adenosyl-L-homocysteine + 3 H(+) [RHEA:42652]
Member. Genes: AZE42_03816 (A0A1J8PLG8)
  2 [3Fe-4S](0)-[protein] + 2 Fe(2+)-[Dph3] + NADH = 2 [4Fe-4S](1+)-[protein] + 2 [Dph3] + NAD(+) + H(+) [RHEA:71239]
  [3Fe-4S](1+)-[protein] + Fe(2+)-[Dph3] = [3Fe-4S](0)-[protein] + Fe(3+)-[Dph3] [RHEA:71235]
Other members. Genes: AZE42_05414 (A0A1J8Q8S7), AZE42_10969 (A0A1J8R0E8)
